# Coenzyme metabolism > FMN/FAD biosynthesis > FAD synthetase (RibF)

Organism: Citrus clementina
Source: MapMan bin assignment (PLAZA 5.0)

Genes assigned to this bin (1):
- LOC18043567 (FAD synthetase 2, chloroplastic)

Identifier: 7.10.11
Parent bin: Coenzyme metabolism > FMN/FAD biosynthesis
